Respiration in Lactobacillus mali KCTC 3596 DSM 20444
Subsystem of AGORA2 Lactobacillus mali KCTC 3596 DSM 20444, a genome-scale metabolic model of Lactobacillus mali KCTC 3596 DSM 20444, version 2.01. It holds 7 reactions and 13 genes.
Reactions are grouped by the subsystem they have in other AGORA2 strains.

1. ATP synthase (four protons for one ATP) (ATPS4), EC 3.6.3.14
   ADP [cytoplasm] + 4 proton [extracellular] + hydrogenphosphate [cytoplasm] -> ATP [cytoplasm] + Water [cytoplasm] + 3 proton [cytoplasm]
   Genes: unknown gene and FD00_RS02685 and FD00_RS02690 and FD00_RS02675 and FD00_RS02680 and unknown genes and FD00_RS02695

2. cytochrome oxidase bd (ubiquinol-8: 2 protons) (CYTBD), EC 1.10.3.14
   2 proton [cytoplasm] + 0.5 O2 [cytoplasm] + Ubiquinol-8 [cytoplasm] -> Water [cytoplasm] + 2 proton [extracellular] + Ubiquinone-8 [cytoplasm]
   Genes: (FD00_RS07485 and FD00_RS07490) or unknown genes and (FD00_RS09275 or FD00_RS07475) and unknown genes and FD00_RS07480)

3. hydrogenase (ubiquinone-8: 2 protons) (HYD1), EC 1.12.99.6
   Hydrogen [cytoplasm] + 2 proton [cytoplasm] + Ubiquinone-8 [cytoplasm] -> 2 proton [extracellular] + Ubiquinol-8 [cytoplasm]
   Genes: unknown genes and FD00_RS07490 and unknown genes

4. NADH dehydrogenase (ubiquinone-8 ) (NADH5), EC 1.6.5.3
   proton + Nicotinamide adenine dinucleotide - reduced + Ubiquinone-8 -> Nicotinamide adenine dinucleotide + Ubiquinol-8  (cytoplasm)
   Genes: FD00_RS10545 or FD00_RS12045 or FD00_RS07460

5. NADH dehydrogenase (demethylmenaquinone-8 & 0 protons) (NADH9), EC 1.6.5.3
   2-Demethylmenaquinone 8 + proton + Nicotinamide adenine dinucleotide - reduced -> 2-Demethylmenaquinol 8 + Nicotinamide adenine dinucleotide  (cytoplasm)
   Genes: FD00_RS07460 or FD00_RS12045 or FD00_RS10545

6. cytochrome oxidase bd (menaquinol-8: 2 protons) (CYTBD2), EC 1.10.3.12
   2 proton [cytoplasm] + Menaquinol 8 [cytoplasm] + 0.5 O2 [cytoplasm] -> Water [cytoplasm] + 2 proton [extracellular] + Menaquinone 8 [cytoplasm]
   Genes: FD00_RS07490 or FD00_RS07485

7. NADH dehydrogenase (menaquinone-8 & 0 protons) (NADH10), EC 1.6.5.3
   proton + Menaquinone 8 + Nicotinamide adenine dinucleotide - reduced -> Menaquinol 8 + Nicotinamide adenine dinucleotide  (cytoplasm)
   Genes: FD00_RS12045 or FD00_RS07460 or FD00_RS10545

Genes: FD00_RS02685, FD00_RS02690, FD00_RS02675, FD00_RS02680, FD00_RS02695, FD00_RS07485, FD00_RS07490, FD00_RS09275, FD00_RS07475, FD00_RS07480, FD00_RS12045, FD00_RS07460, FD00_RS10545